A KEGG organism pathway
Organism: Drosophila serrata (Eukaryotes > Animals > Insects > Diptera)
Genes are placed on KEGG's reference pathway by orthology. The organism may not use every step.

## Interactions and regulation (reference wiring, genes placed by orthology)
- Ilp6 activates 110188261 [IGF1R].
- 110188261 [IGF1R] activates Ras85D.
- Ras85D activates Pi3K92E/Pi3K21B.
- Pi3K92E/Pi3K21B activates Phosphatidylinositol-3,4,5-trisphosphate.
- Phosphatidylinositol-3,4,5-trisphosphate activates Akt.
- Akt activates rut group (rut, Ac76E, Ac3, Ac78C, Ac13E).
- Akt inhibits foxo by phosphorylation.
- Akt activates mTor/raptor by phosphorylation.
- Akt indirectly activates AMPKalpha/alc.
- rut group activates 3',5'-Cyclic AMP.
- 3',5'-Cyclic AMP activates Pka-C1 group (Pka-C1, Pka-C2, 110186878 [PKA], 110186879 [PKA], 110186882 [PKA]).
- Pka-C1 group inhibits foxo by phosphorylation.
- foxo induces expression of Sod2, CatB/Cat and Atg5.
- AMPKalpha/alc inhibits mTor/raptor.
- mTor/raptor activates S6k by phosphorylation.
- chico activates Pi3K92E/Pi3K21B.
- Ilp5 group (Ilp5, Ilp2, Ilp4, Ilp3, Ilp1, Ilp6, Ilp7, 110187335 [INS], 110187345 [INS]) activates 110188261 [IGF1R].
- 110188261 [IGF1R] activates chico and Pi3K92E/Pi3K21B.
- foxo induces expression of Sod2 group (Sod2, Sodq, Sod3, Sod1) and Hsc70-2 group (Hsc70-2, Hsc70-4, Hsc70-1, l(2)efl, 110191071 [HSPA1_6_8], 110191200 [HSPA1_6_8], 110191337 [HSPA1_6_8], 110191421 [HSPA1_6_8]).
- mTor/raptor inhibits Thor.
- Thor induces expression of Sod2 group and Hsc70-2 group.
- Sirt1 activates foxo.
- HDAC1 indirectly inhibits Sirt1.
- chico activates Pi3K92E.
- Pi3K92E activates Phosphatidylinositol-3,4,5-trisphosphate.
- S6k inhibits 110186398 [FOXA2].
- 110186398 [FOXA2] induces expression of Sod2 and CatB/Cat.
- Ras85D activates ACXE group (ACXE, 110183936 [adenylate cyclase], 110188816 [adenylate cyclase], 110189325 [adenylate cyclase], 110189367 [adenylate cyclase]).
- ACXE group activates 3',5'-Cyclic AMP.

## Genes
- 110187335: probable insulin-like peptide 2 [K04526]
- 110187345: probable insulin-like peptide 2 [K04526]
- Ilp5 (110190564): probable insulin-like peptide 3 [K04526]
- Ilp2 (110190613): probable insulin-like peptide 2 [K04526]
- Ilp4 (110190614): probable insulin-like peptide 4 [K04526]
- Ilp3 (110190615): probable insulin-like peptide 3 [K04526]
- Ilp1 (110190725): probable insulin-like peptide 1 [K04526]
- Ilp6 (110183267): probable insulin-like peptide 6 [K05459]
- 110188261: insulin-like receptor [K05087; EC 2.7.10.1]
- chico (110183373): insulin receptor substrate 1 [K16172]
- Ras85D (110184584): ras-like protein 1 [K07827]
- Pi3K92E (110177240): phosphatidylinositol 4,5-bisphosphate 3-kinase catalytic subunit delta isoform [K00922; EC 2.7.1.153]
- Pi3K21B (110187562): LOW QUALITY PROTEIN: phosphatidylinositol 3-kinase regulatory subunit gamma [K02649]
- Akt (110191762): LOW QUALITY PROTEIN: RAC serine/threonine-protein kinase [K04456; EC 2.7.11.1]
- rut (110182103): Ca(2+)/calmodulin-responsive adenylate cyclase isoform X1 [K08041; EC 4.6.1.1]
- Ac76E (110189922): adenylate cyclase type 2 isoform X1 [K08042; EC 4.6.1.1]
- Ac3 (110185021): adenylate cyclase type 3 [K08043; EC 4.6.1.1]
- Ac78C (110189946): adenylate cyclase type 8 [K08048; EC 4.6.1.1]
- Ac13E (110179465): adenylate cyclase type 9 isoform X1 [K08049; EC 4.6.1.1]
- Pka-C1 (110177889): cAMP-dependent protein kinase catalytic subunit [K04345; EC 2.7.11.11]
- 110186878: protein kinase DC1 [K04345; EC 2.7.11.11]
- 110186879: protein kinase DC1-like [K04345; EC 2.7.11.11]
- Pka-C2 (110186881): protein kinase DC1 isoform X1 [K04345; EC 2.7.11.11]
- 110186882: protein kinase DC1-like isoform X1 [K04345; EC 2.7.11.11]
- foxo (110190953): forkhead box protein O isoform X1 [K09408]
- Sod2 (110176761): superoxide dismutase [Mn], mitochondrial [K04564; EC 1.15.1.1]
- CatB (110183887): LOW QUALITY PROTEIN: catalase [K03781; EC 1.11.1.6]
- Cat (110185233): LOW QUALITY PROTEIN: catalase [K03781; EC 1.11.1.6]
- Atg5 (110183532): LOW QUALITY PROTEIN: autophagy protein 5 [K08339]
- AMPKalpha (110178854): 5'-AMP-activated protein kinase catalytic subunit alpha-2 [K07198; EC 2.7.11.31]
- alc (110188970): 5'-AMP-activated protein kinase subunit beta-1 [K07199]
- mTor (110183941): target of rapamycin [K07203; EC 2.7.11.1]
- raptor (110182073): regulatory-associated protein of mTOR [K07204]
- S6k (110190825): ribosomal protein S6 kinase beta-1 [K04688; EC 2.7.11.1]
- Sirt1 (110182601): LOW QUALITY PROTEIN: NAD-dependent histone deacetylase Sir2 [K11411; EC 2.3.1.286]
- Ilp7 (110184439): probable insulin-like peptide 7 [K19805]
- Sodq (110176547): superoxide dismutase [Cu-Zn], chloroplastic [K04565; EC 1.15.1.1]
- Sod3 (110179356): extracellular superoxide dismutase [Cu-Zn] [K04565; EC 1.15.1.1]
- Sod1 (110190064): superoxide dismutase [Cu-Zn] [K04565; EC 1.15.1.1]
- Thor (110176931): eukaryotic translation initiation factor 4E-binding protein 3 [K18644]
- Hsc70-2 (110188074): heat shock 70 kDa protein cognate 2 [K03283]
- Hsc70-4 (110188689): heat shock 70 kDa protein cognate 4 [K03283]
- Hsc70-1 (110188838): heat shock 70 kDa protein cognate 1 [K03283]
- 110191071: heat shock protein 68 [K03283]
- 110191200: major heat shock 70 kDa protein Ba [K03283]
- 110191337: major heat shock 70 kDa protein Ba-like [K03283]
- 110191421: heat shock protein 68-like [K03283]
- l(2)efl (110177056): protein lethal(2)essential for life [K09542]
- HDAC1 (110189969): histone deacetylase Rpd3 [K06067; EC 3.5.1.98]
- 110186398: LOW QUALITY PROTEIN: protein fork head [K08035]
- 110183936: LOW QUALITY PROTEIN: adenylate cyclase type 2 [K01768; EC 4.6.1.1]
- ACXE (110183937): LOW QUALITY PROTEIN: adenylate cyclase type 7-like [K01768; EC 4.6.1.1]
- 110188816: adenylate cyclase type 3-like isoform X1 [K01768; EC 4.6.1.1]
- 110189325: adenylate cyclase type 2-like [K01768; EC 4.6.1.1]
- 110189367: adenylate cyclase type 2-like [K01768; EC 4.6.1.1]

The pathway described above: Longevity regulating pathway - multiple species - Drosophila serrata
KEGG pathway dsr04213
Class: Organismal Systems > Aging

Aging is a complex process of accumulation of molecular, cellular, and organ damage, leading to loss of function and increased vulnerability to disease and death. Despite the complexity of aging, recent work has shown that dietary restriction (DR) and genetic down-regulation of nutrient-sensing pathways, namely IIS (insulin/insulin-like growth factor signalling) and TOR (target-of- rapamycin) can substantially increase healthy life span of laboratory model organisms. These nutrient signaling pathways are conserved in various organisms. In worms, flies, and mammals, DR reduces signalling through IIS/TOR pathways, deactivating the PI3K/Akt/TOR intracellular signalling cascade and consequently activating the antiaging FOXO family transcription factor(s). In yeast, the effects of DR on life- span extension are associated with reduced activities of the TOR/Sch9 and Ras/PKA pathways and require the serine-threonine kinase Rim15 and transcription factors Gis1 and Msn2/4. These transcription factors (FOXO, DAF-16, Gis1, and Msn2/4) transactivate genes involved in resistance to oxidative stress, energy metabolism, DNA damage repair, glucose metabolism, autophagy and protection of proteins by chaperones.
